Oryza sativa japonica Nipponbare: enzymatic reactions outside pathways, EC 5.1

Source: RiceCyc

Reactions:
- GDP-D-mannose <=> GDP-L-galactose (EC 5.1.3.18; RXN-1882)
   enzyme: GDP-mannose 3,5-epimerase, encoded by LOC_Os10g28200.1 (LOC_OS10G28200.1)
- β-D-galactose <=> α-D-galactose (EC 5.1.3.3; ALDOSE1EPIM-RXN)
   enzyme: aldose 1-epimerase, encoded by LOC_Os10g06720.1 (LOC_OS10G06720.1), LOC_Os09g15820.1 (LOC_OS09G15820.1), LOC_Os08g14330.1 (LOC_OS08G14330.1), LOC_Os05g49430.1 (LOC_OS05G49430.1), LOC_Os04g56290.1 (LOC_OS04G56290.1), LOC_Os04g51390.1 (LOC_OS04G51390.1), LOC_Os04g38540.1 (LOC_OS04G38540.1), LOC_Os03g26430.1 (LOC_OS03G26430.1), LOC_Os02g36600.1 (LOC_OS02G36600.1), LOC_Os02g08030.1 (LOC_OS02G08030.1), LOC_Os01g46950.1 (LOC_OS01G46950.1)
   enzyme: aldose 1-epimerase family protein, expressed, encoded by LOC_Os03g53710.1 (LOC_OS03G53710.1)
- α-D-glucose <=> β-D-glucose (EC 5.1.3.3; ALDOSE-1-EPIMERASE-RXN)
   enzyme: aldose 1-epimerase, encoded by LOC_Os10g06720.1 (LOC_OS10G06720.1), LOC_Os09g15820.1 (LOC_OS09G15820.1), LOC_Os08g14330.1 (LOC_OS08G14330.1), LOC_Os05g49430.1 (LOC_OS05G49430.1), LOC_Os04g56290.1 (LOC_OS04G56290.1), LOC_Os04g51390.1 (LOC_OS04G51390.1), LOC_Os04g38540.1 (LOC_OS04G38540.1), LOC_Os03g26430.1 (LOC_OS03G26430.1), LOC_Os02g36600.1 (LOC_OS02G36600.1), LOC_Os02g08030.1 (LOC_OS02G08030.1), LOC_Os01g46950.1 (LOC_OS01G46950.1)
   enzyme: aldose 1-epimerase family protein, expressed, encoded by LOC_Os03g53710.1 (LOC_OS03G53710.1)
